Pentose phosphate pathway in Ruegeria marisrubri

Class: Carbohydrate degradation. Proteins placed by automatic annotation (unreviewed entries).

Sub-pathway: D-ribose 5-phosphate from D-ribulose 5-phosphate (non-oxidative stage)
Step 1 of 1: ribose-5-phosphate isomerase (EC 5.3.1.6). Genes: rpiA (AVO45_01180, A0A124F5L6)
  aldehydo-D-ribose 5-phosphate = D-ribulose 5-phosphate [RHEA:14657]

Sub-pathway: D-glyceraldehyde 3-phosphate and beta-D-fructose 6-phosphate from D-ribose 5-phosphate and D-xylulose 5-phosphate (non-oxidative stage)
Step 2 of 3: transaldolase (EC 2.2.1.2). Genes: tal (AVO45_05025, A0A0X3TXJ2)
  D-sedoheptulose 7-phosphate + D-glyceraldehyde 3-phosphate = D-erythrose 4-phosphate + beta-D-fructose 6-phosphate [RHEA:17053]

Sub-pathway: D-ribulose 5-phosphate from D-glucose 6-phosphate (oxidative stage)
Step 1 of 3: glucose-6-phosphate dehydrogenase (NADP(+)) (EC 1.1.1.49); glucose-6-phosphate dehydrogenase [NAD(P)(+)] (EC 1.1.1.363). Genes: zwf (AVO45_10460, A0A0X3TMB0), zwf (AVO45_05360, A0A0X3TXW3), zwf (AVO45_03570, A0A117KHB5)
  D-glucose 6-phosphate + NADP(+) = 6-phospho-D-glucono-1,5-lactone + NADPH + H(+) [RHEA:15841]
Step 2 of 3: 6-phosphogluconolactonase (EC 3.1.1.31). Genes: pgl (AVO45_10465, A0A0X3TR25), pgl (AVO45_03565, A0A117KH65)
  6-phospho-D-glucono-1,5-lactone + H2O = 6-phospho-D-gluconate + H(+) [RHEA:12556]
